One subsystem of YL32 (AGStecher/OMM12-Resource), a genome-scale metabolic model of Enterocloster clostridioformis: 42 reactions and 2 genes.

reaction | equation | compartment | EC | gene rule | PMID
2,5-dioxopentanoate:NADP+ 5-oxidoreductase | H2O + NADP + 2,5-Dioxopentanoate ⇌ 2 H+ + 2-Oxoglutarate + NADPH | cytosol | 1.2.1.3, 1.1.1.70 | QQR03842_1 | -
Acetaldehyde:NAD+ oxidoreductase | H2O + NAD + Acetaldehyde → 2 H+ + NADH + Acetate | cytosol | 1.2.1.3, 1.1.1.70 | QQR03842_1 | -
3-aminopropanal:NAD+ oxidoreductase | 2 H+ + NADH + beta-Alanine ⇌ H2O + NAD + 3-Aminopropanal | cytosol | 1.2.1.3, 1.1.1.70 | QQR03842_1 | -
D-Glyceraldehyde:NAD+ oxidoreductase | H2O + NAD + D-Glyceraldehyde → 2 H+ + NADH + Glycerate | cytosol | 1.2.1.3, 1.1.1.70 | QQR03842_1 | -
4-Aminobutyraldehyde:NAD+ oxidoreductase | H2O + NADP + 4-Aminobutanal → 2 H+ + NADPH + GABA | cytosol | 1.2.1.3, 1.1.1.70 | QQR03842_1 | -
Tryptamine:oxygen oxidoreductase(deaminating)(flavin-containing) | H2O + O2 + Tryptamine → H2O2 + NH3 + Indoleacetaldehyde | cytosol | 1.4.3.4, 1.4.3.9 | QQQ98682_1 | -
Indole-3-acetaldehyde:NAD+ oxidoreductase | H2O + NAD + Indoleacetaldehyde ⇌ 2 H+ + NADH + Indoleacetate | cytosol | 1.2.1.3, 1.1.1.70 | QQR03842_1 | -
Tyramine:oxygen oxidoreductase(deaminating)(flavin-containing) | H2O + O2 + Tyramine → H2O2 + NH3 + 4-Hydroxyphenylacetaldehyde | cytosol | 1.4.3.4, 1.4.3.9 | QQQ98682_1 | -
Aminoacetone:oxygen oxidoreductase(deaminating)(flavin-containing) | H2O + O2 + Aminoacetone → H2O2 + NH3 + 2-Oxopropanal | cytosol | 1.4.3.4, 1.4.3.9 | QQQ98682_1 | -
ALDEHYDE DEHYDROGENASE | H2O + NAD + 2-Oxopropanal → 2 H+ + Pyruvate + NADH | cytosol | 1.2.1.3, 1.1.1.70 | QQR03842_1 | -
4-[(1R)-2-Amino-1-hydroxyethyl]-1,2-benzenediol:oxygen oxidoreductase(deaminating)(flavin-containing) | H2O + O2 + Arterenol → H2O2 + NH3 + 3,4-Dihydroxymandelaldehyde | cytosol | 1.4.3.4, 1.4.3.9 | QQQ98682_1 | -
3,4-Dihydroxymandelaldehyde:NAD+ oxidoreductase | H2O + NAD + 3,4-Dihydroxymandelaldehyde ⇌ 2 H+ + NADH + Dihydroxymandelic acid | cytosol | 1.2.1.3, 1.1.1.70 | QQR03842_1 | -
4-aminobutanal:NAD+ 1-oxidoreductase | H2O + NAD + 4-Aminobutanal → 2 H+ + NADH + GABA | cytosol | 1.2.1.3, 1.1.1.70 | QQR03842_1 | -
Phenethylamine:oxygen oxidoreductase (deaminating) | H2O + O2 + Phenethylamine → H2O2 + NH3 + alpha-Tolualdehyde | cytosol | 1.4.3.4, 1.4.3.9 | QQQ98682_1 | -
5-Hydroxytryptamine:oxygen oxidoreductase(deaminating)(flavin-containing) | H2O + O2 + Serotonin → H2O2 + NH3 + 5-Hydroxyindoleacetaldehyde | cytosol | 1.4.3.4, 1.4.3.9 | QQQ98682_1 | -
5-Hydroxyindoleacetaldehyde:NAD+ oxidoreductase | H2O + NAD + 5-Hydroxyindoleacetaldehyde ⇌ 2 H+ + NADH + 5-Hydroxyindoleacetate | cytosol | 1.2.1.3, 1.1.1.70 | QQR03842_1 | -
4-[(1R)-1-Hydroxy-2-(methylamino)ethyl]-1,2-benzenediol:oxygen oxidoreductase(deaminating)(flavin-containing) | H2O + O2 + L-Adrenaline → H2O2 + Methanamine + 3,4-Dihydroxymandelaldehyde | cytosol | 1.4.3.4, 1.4.3.9 | QQQ98682_1 | -
2-Propyn-1-al:NAD+ oxidoreductase | H2O + NAD + 2-Propyn-1-al ⇌ 2 H+ + NADH + Propynoate | cytosol | 1.2.1.3, 1.1.1.70 | QQR03842_1 | -
D-Glucuronolactone:NAD+ oxidoreductase | 2 H2O + NAD + Glucurone → 3 H+ + NADH + D-Glucarate | cytosol | 1.2.1.3, 1.1.1.70 | QQR03842_1 | -
4-Trimethylammoniobutanal:NAD+ 1-oxidoreductase | H2O + NAD + 4-Trimethylammoniobutanal ⇌ 2 H+ + NADH + gamma-butyrobetaine | cytosol | 1.2.1.3, 1.1.1.70 | QQR03842_1 | -
(S)-Methylmalonate semialdehyde:NAD+ oxidoreductase | H2O + NAD + 3-Oxo-2-methylpropanoate ⇌ 2 H+ + NADH + Methylmalonate | cytosol | 1.2.1.3, 1.1.1.70 | QQR03842_1 | -
N-Acetylputrescine:oxygen oxidoreductase(deaminating)(flavin-containing) | H2O + O2 + N-Acetylputrescine → H2O2 + NH3 + N4-Acetylaminobutanal | cytosol | 1.4.3.4, 1.4.3.9 | QQQ98682_1 | -
N4-Acetylaminobutanal:NAD+ oxidoreductase | H2O + NAD + N4-Acetylaminobutanal ⇌ 2 H+ + NADH + 4-Acetamidobutanoate | cytosol | 1.2.1.3, 1.1.1.70 | QQR03842_1 | -
Imidazole acetaldehyde:NAD+ oxidoreductase | H2O + NAD + Imidazole acetaldehyde ⇌ 2 H+ + NADH + 4-Imidazoleacetate | cytosol | 1.2.1.3, 1.1.1.70 | QQR03842_1 | -
4-(2-Aminoethyl)-1,2-benzenediol:oxygen oxidoreductase(deaminating)(flavin-containing) | H2O + O2 + Dopamine → H2O2 + NH3 + Protocatechuatealdehyde | cytosol | 1.4.3.4, 1.4.3.9 | QQQ98682_1 | -
3,4-Dihydroxyphenylacetaldehyde:NAD+ oxidoreductase | H2O + NAD + Protocatechuatealdehyde ⇌ 2 H+ + NADH + Homoprotocatechuate | cytosol | 1.2.1.3, 1.1.1.70 | QQR03842_1 | -
3alpha,7alpha-Dihydroxy-5beta-cholestan-26-al:NAD+ oxidoreductase | H2O + NAD + 3alpha,7alpha-Dihydroxy-5beta-cholestan-26-al ⇌ 2 H+ + NADH + 3alpha,7alpha-Dihydroxy-5beta-cholestanate | cytosol | 1.2.1.3, 1.1.1.70 | QQR03842_1 | -
N-Methylhistamine:oxygen oxidoreductase (deaminating) (copper-containing) | H2O + O2 + 3-Methylhistamine → H2O2 + NH3 + Methylimidazoleacetaldehyde | cytosol | 1.4.3.4, 1.4.3.9 | QQQ98682_1 | -
3-Methoxytyramine:oxygen oxidoreductase (deaminating) (copper-containing) | H2O + O2 + 3-Methoxytyramine → H2O2 + NH3 + 3-Methoxy-4-hydroxyphenylacetaldehyde | cytosol | 1.4.3.4, 1.4.3.9 | QQQ98682_1 | -
L-Normetanephrine:oxygen oxidoreductase (deaminating) (copper-containing) | H2O + O2 + L-Normetanephrine → H2O2 + NH3 + 3-Methoxy-4-hydroxyphenylglycolaldehyde | cytosol | 1.4.3.4, 1.4.3.9 | QQQ98682_1 | -
3-Methoxy-4-hydroxyphenylglycolaldehyde:NAD+ oxidoreductase | H2O + NAD + 3-Methoxy-4-hydroxyphenylglycolaldehyde ⇌ 2 H+ + NADH + Vanillylmandelic acid | cytosol | 1.2.1.3, 1.1.1.70 | QQR03842_1 | -
L-Metanephrine:oxygen oxidoreductase (deaminating) (flavin-containing) | H2O + O2 + L-Metanephrine → H2O2 + Methanamine + 3-Methoxy-4-hydroxyphenylglycolaldehyde | cytosol | 1.4.3.4, 1.4.3.9 | QQQ98682_1 | -
3-Hydroxykynurenamine:oxygen oxidoreductase(deaminating)(flavin-containing) | O2 + 3-Hydroxykynurenamine → H2O2 + NH3 + Quinoline-4,8-diol | cytosol | 1.4.3.4, 1.4.3.9 | QQQ98682_1 | -
5-Hydroxykynurenamine:oxygen oxidoreductase(deaminating)(flavin-containing) | O2 + 5-Hydroxykynurenamine → H2O2 + NH3 + Quinoline-4,6-diol | cytosol | 1.4.3.4, 1.4.3.9 | QQQ98682_1 | -
Chloroacetaldehyde:NAD+ oxidoreductase | H2O + NAD + 2-Chloroethanal ⇌ 2 H+ + NADH + Chloroacetic acid | cytosol | 1.2.1.3, 1.1.1.70 | QQR03842_1 | -
Aldehyde:NAD+ oxidoreductase | H2O + NAD + Perillaldehyde ⇌ 2 H+ + NADH + Perillic acid | cytosol | 1.2.1.3, 1.1.1.70 | QQR03842_1 | -
1-octanal dehydrogenase (NAD+) | H2O + NAD + octanal ⇌ 2 H+ + NADH + octanoate | cytosol | 1.2.1.3, 1.1.1.70 | QQR03842_1 | -
fatty aldehyde dehydrogenase | H2O + NAD + 1-Octanal ⇌ 2 H+ + NADH + octanoate | cytosol | 1.2.1.3, 1.1.1.70 | QQR03842_1 | -
didemethylcitalopram:oxygen oxidoreductase(deaminating)(flavin-containing) | H2O + O2 + Didemethylcitalopram → H2O2 + NH3 + Citalopram aldehyde | cytosol | 1.4.3.4, 1.4.3.9 | QQQ98682_1 | -
Citalopram:oxygen oxidoreductase(deaminating)(flavin-containing) | H2O + O2 + Citalopram → H2O2 + Citalopram aldehyde + (CH3)2NH | cytosol | 1.4.3.4, 1.4.3.9 | QQQ98682_1 | -
Demethylcitalopram:oxygen oxidoreductase(deaminating)(flavin-containing) | H2O + O2 + Demethylcitalopram → H2O2 + Methanamine + Citalopram aldehyde | cytosol | 1.4.3.4, 1.4.3.9 | QQQ98682_1 | -
3-Butyn-1-al:NAD+ oxidoreductase | H2O + NAD + 3-Butyn-1-al ⇌ 2 H+ + NADH + 3-Butynoate | cytosol | 1.2.1.3, 1.1.1.70 | QQR03842_1 | -

Genes: QQR03842_1, QQQ98682_1

Subsystem: aromatic biogenic amine degradation (bacteria)